# Photosynthesis > photophosphorylation > linear electron flow > ferredoxin electron carrier activities > non-NADP-reduction-targeted ferredoxin (FdC)

Organism: Oryza alta
Source: MapMan bin assignment (PLAZA 5.0)

Genes assigned to this bin (3):
- GWHGAZTO026030
- GWHGAZTO075773
- GWHGAZTO075978

Identifier: 1.1.5.1.2
Parent bin: Photosynthesis > photophosphorylation > linear electron flow > ferredoxin electron carrier activities
